Limonene and pinene degradation - Geothrix sp. PMB-07
KEGG pathway gep00903
Organism: Geothrix sp. PMB-07 (Prokaryotes > Bacteria > Acidobacteriota > Geothrix)
Derived from the reference map by orthology, which does not show that the pathway is active here.
Only part of this genome's gene assignments is listed here.
Class: Metabolism > Metabolism of terpenoids and polyketides

## Reactions
  Perillyl aldehyde => Perillic acid. Perillyl aldehyde + H2O + NAD+ <=> Perillic acid + NADH + H+ (R06366, EC 1.2.1.3). Catalysed by aldehyde dehydrogenase (NAD+): Q9293_08840.
